Acetyl-CoA biosynthesis in Aquimarina amphilecti

Class: Metabolic intermediate biosynthesis. Proteins placed by automatic annotation (unreviewed entries).

Sub-pathway: acetyl-CoA from acetate
Step 1 of 2: acetate kinase (EC 2.7.2.1). Genes: ackA (SAMN04487910_4595, A0A1H7WZ77)
  acetate + ATP = acetyl phosphate + ADP [RHEA:11352]
Step 2 of 2: phosphate acetyltransferase (EC 2.3.1.8). Genes: SAMN04487910_4596 (A0A1H7WZ36)
  acetyl-CoA + phosphate = acetyl phosphate + CoA [RHEA:19521]
